Cysteine and methionine metabolism - Halobacteriovorax marinus
KEGG pathway bmx00270
Organism: Halobacteriovorax marinus (Prokaryotes > Bacteria > Bdellovibrionota > Halobacteriovorax)
Projected from a reference pathway through KEGG orthologs, so not all of it need apply to this organism.
Class: Metabolism > Amino acid metabolism

## Methionine degradation (module M00035, complete in this genome)
1. L-Methionine => S-Adenosyl-L-methionine. Orthophosphate + Diphosphate + S-Adenosyl-L-methionine <=> ATP + L-Methionine + H2O (R00177, EC 2.5.1.6). Catalysed by S-adenosylmethionine synthetase: metK (BMS_2937).
2. S-Adenosyl-L-methionine => S-Adenosyl-L-homocysteine. S-Adenosyl-L-methionine + DNA cytosine <=> S-Adenosyl-L-homocysteine + 5-Methylcytosine in DNA (R04858, EC 2.1.1.37). Catalysed by DNA (cytosine-5)-methyltransferase 1: BMS_1919.
3. S-Adenosyl-L-homocysteine => L-Homocysteine. S-Adenosyl-L-homocysteine + H2O <=> Adenosine + L-Homocysteine (R00192, EC 3.13.2.1). Catalysed by adenosylhomocysteinase: ahcY (BMS_3034).
4. L-Serine + L-Homocysteine => L-Cystathionine. L-Serine + L-Homocysteine <=> L-Cystathionine + H2O (R01290, EC 4.2.1.22). Catalysed by cystathionine beta-synthase: BMS_3011.

## Further reactions
* S-Adenosyl-L-methionine => S-Adenosylmethioninamine. S-Adenosyl-L-methionine + H+ <=> S-Adenosylmethioninamine + CO2 (R00178, EC 4.1.1.50). Catalysed by S-adenosylmethionine decarboxylase: BMS_2130.
* S-Adenosylmethioninamine => 5'-Methylthioadenosine. S-Adenosylmethioninamine + Putrescine <=> 5'-Methylthioadenosine + Spermidine (R01920, EC 2.5.1.16). Catalysed by spermidine synthase: speE (BMS_0856), speE (BMS_2131).
* 5'-Methylthioadenosine => S-Methyl-5-thio-D-ribose 1-phosphate. 5'-Methylthioadenosine + Orthophosphate <=> Adenine + S-Methyl-5-thio-D-ribose 1-phosphate (R01402, EC 2.4.2.28). Catalysed by 5'-methylthioadenosine phosphorylase: BMS_0056; purine-nucleoside/S-methyl-5'-thioadenosine phosphorylase / adenosine deaminase: BMS_2876.
* S-Methyl-5-thio-D-ribose 1-phosphate <=> S-Methyl-5-thio-D-ribulose 1-phosphate (R04420, EC 5.3.1.23). Catalysed by methylthioribose-1-phosphate isomerase: mtnA (BMS_0197).
* L-Aspartate => 4-Phospho-L-aspartate. ATP + L-Aspartate <=> ADP + 4-Phospho-L-aspartate (R00480, EC 2.7.2.4). Catalysed by aspartate kinase: lysC (BMS_1743), lysC (BMS_2550).
* 4-Phospho-L-aspartate => L-Aspartate 4-semialdehyde. L-Aspartate 4-semialdehyde + Orthophosphate + NADP+ <=> 4-Phospho-L-aspartate + NADPH + H+ (R02291, EC 1.2.1.11). Catalysed by aspartate-semialdehyde dehydrogenase: asd (BMS_1740).
* L-Homocysteine => L-Methionine. 5-Methyltetrahydrofolate + L-Homocysteine <=> Tetrahydrofolate + L-Methionine (R00946, EC 2.1.1.13). Catalysed by 5-methyltetrahydrofolate--homocysteine methyltransferase: metH (BMS_0311).
* L-Cystathionine <=> L-Cysteine. L-Cystathionine + H2O <=> L-Cysteine + Ammonia + 2-Oxobutanoate (R01001, EC 4.4.1.1). Catalysed by cystathionine gamma-lyase: metC (BMS_3012).
* 2-Oxobutanoate <=> (S)-2-Aminobutanoate. (S)-2-Aminobutanoate + 2-Oxoglutarate <=> 2-Oxobutanoate + L-Glutamate (R10991, EC 2.6.1.42). Catalysed by branched-chain amino acid aminotransferase: BMS_0610, dat (BMS_2294), ilvE (BMS_2509).
* (S)-2-Aminobutanoate => gamma-L-Glutamyl-L-2-aminobutyrate. ATP + L-Glutamate + (S)-2-Aminobutanoate <=> ADP + Orthophosphate + gamma-L-Glutamyl-L-2-aminobutyrate (R10993, EC 6.3.2.2). Catalysed by glutamate---cysteine ligase: gshA (BMS_3010).
* gamma-L-Glutamyl-L-2-aminobutyrate => Ophthalmate. ATP + gamma-L-Glutamyl-L-2-aminobutyrate + Glycine <=> ADP + Orthophosphate + Ophthalmate (R10994, EC 6.3.2.3). Catalysed by glutathione synthase: BMS_2662.
* L-Cysteine <=> Pyruvate. L-Cysteine + H2O <=> Hydrogen sulfide + Pyruvate + Ammonia (R00782, EC 4.4.1.1). Catalysed by cystathionine gamma-lyase: metC.
* 3-Sulfino-L-alanine => 3-Sulfinylpyruvate. 3-Sulfino-L-alanine + 2-Oxoglutarate <=> 3-Sulfinylpyruvate + L-Glutamate (R02619, EC 2.6.1.1). Catalysed by aspartate aminotransferase: BMS_2649, aspC (BMS_2692).
* L-Cysteine <=> Mercaptopyruvate. L-Cysteine + 2-Oxoglutarate <=> Mercaptopyruvate + Glutamate (R00896, EC 2.6.1.1). Catalysed by aspartate aminotransferase: BMS_2649, aspC.
* L-Cysteate <=> 3-Sulfopyruvate. L-Cysteate + 2-Oxoglutarate <=> 3-Sulfopyruvate + L-Glutamate (R02433, EC 2.6.1.1). Catalysed by aspartate aminotransferase: BMS_2649, aspC.
* L-Cystine => Thiocysteine. L-Cystine + H2O <=> Pyruvate + Ammonia + Thiocysteine (R02408, EC 4.4.1.1). Catalysed by cystathionine gamma-lyase: metC.
* O-Phospho-L-serine <=> 3-Phosphonooxypyruvate. O-Phospho-L-serine + 2-Oxoglutarate <=> 3-Phosphonooxypyruvate + L-Glutamate (R04173, EC 2.6.1.52). Catalysed by phosphoserine aminotransferase: BMS_2221.
* 3-Phosphonooxypyruvate <=> 3-Phospho-D-glycerate. 3-Phospho-D-glycerate + NAD+ <=> 3-Phosphonooxypyruvate + NADH + H+ (R01513, EC 1.1.1.95). Catalysed by D-3-phosphoglycerate dehydrogenase / 2-oxoglutarate reductase: BMS_2245.
* L-Methionine S-oxide => L-Methionine. L-Methionine + Thioredoxin disulfide + H2O <=> L-Methionine S-oxide + Thioredoxin (R02025, EC 1.8.4.14). Catalysed by L-methionine (R)-S-oxide reductase: BMS_2599.
* (2R)-3-Sulfolactate <=> 3-Sulfopyruvate. (2R)-3-Sulfolactate + NAD+ <=> 3-Sulfopyruvate + NADH + H+ (R07136, EC 1.1.1.37). Catalysed by malate dehydrogenase: mdh (BMS_1465).

## Modules complete in this genome
* Methionine degradation (M00035)
* Cysteine biosynthesis, homocysteine + serine => cysteine (M00338)
